Molybdopterin biosynthesis in Anaerolinea thermophila UNI-1

Class: Cofactor biosynthesis. Proteins placed by automatic annotation (unreviewed entries).

Member: molybdopterin molybdotransferase (EC 2.10.1.1). Genes: moeA (ANT_04230, E8N0R2), ANT_04250 (E8N0R4), moeA (ANT_16690, E8N5I1)
  adenylyl-molybdopterin + molybdate = Mo-molybdopterin + AMP + H(+) [RHEA:35047]
Member: GTP 3',8-cyclase (EC 4.1.99.22). Genes: moaA (ANT_25450, E8MZM3), moaA (ANT_19830, E8N6E5)
  GTP + AH2 + S-adenosyl-L-methionine = (8S)-3',8-cyclo-7,8-dihydroguanosine 5'-triphosphate + 5'-deoxyadenosine + L-methionine + A + H(+) [RHEA:49576]
Member: cyclic pyranopterin monophosphate synthase (EC 4.6.1.17). Genes: moaC (ANT_22480, E8MY43)
  (8S)-3',8-cyclo-7,8-dihydroguanosine 5'-triphosphate = cyclic pyranopterin phosphate + diphosphate [RHEA:49580]
Other members. Genes: mog (ANT_18330, E8N5Z5)
